Phospholipid metabolism in Formosimonas limnophila

Class: Lipid metabolism. Proteins placed by automatic annotation (unreviewed entries).

Member: acyl phosphate:glycerol-3-phosphate acyltransferase (EC 2.3.1.275). Genes: plsY (GCM10009007_01010, A0A8J3CLM4)
  an acyl phosphate + sn-glycerol 3-phosphate = a 1-acyl-sn-glycero-3-phosphate + phosphate [RHEA:34075]
Member: phosphate acyltransferase (EC 2.3.1.274). Genes: plsX (GCM10009007_14120, A0A8J3FZH3)
  a fatty acyl-[ACP] + phosphate = an acyl phosphate + holo-[ACP] [RHEA:42292]
